Pathway: Integrated stress response (ISR) signaling pathway - Bifidobacterium fermentum
KEGG pathway bfk04156
Organism: Bifidobacterium fermentum (Prokaryotes > Bacteria > Actinomycetota > Bifidobacterium)
Derived from the reference map by orthology, which does not show that the pathway is active here.
Class: Cellular Processes > Cell growth and death

Genes:
  QN062_03765: tRNA-Met [K14230]
  QN062_04455: tRNA-Met [K14230]
  QN062_09260: tRNA-Ile [K14230]
  dnaK (QN062_05740): (GenBank) molecular chaperone DnaK [K04043]
  groL (QN062_02970): (GenBank) chaperonin GroEL [K04077; EC 5.6.1.7]
